Oxidative phosphorylation - Luteolibacter ambystomatis
KEGG pathway lamb00190
Organism: Luteolibacter ambystomatis (Prokaryotes > Bacteria > Verrucomicrobiota > Luteolibacter)
Genes are placed on KEGG's reference pathway by orthology. The organism may not use every step.
Class: Metabolism > Energy metabolism

## Reactions
* Succinate + Quinone => Fumarate + Hydroquinone. Quinone + Succinate <=> Hydroquinone + Fumarate (R02164, EC 1.3.5.1). Catalysed by succinate dehydrogenase flavoprotein subunit: KBB96_06910; succinate dehydrogenase iron-sulfur subunit: KBB96_06915; succinate dehydrogenase cytochrome b subunit: KBB96_06905.
* Ubiquinone + NADH + H+ => Ubiquinol + NAD+. Ubiquinone + NADH + H+ + 4 H+ <=> Ubiquinol + NAD+ + 4 H+ (R11945, EC 7.1.1.2). Catalysed by NADH-quinone oxidoreductase subunit A: KBB96_20140; NADH-quinone oxidoreductase subunit B: nuoB (KBB96_11075); NADH-quinone oxidoreductase subunit C: KBB96_11070; NADH-quinone oxidoreductase subunit D: KBB96_01720; NADH-quinone oxidoreductase subunit E: KBB96_01710; NADH-quinone oxidoreductase subunit F: nuoF (KBB96_01705); NADH-quinone oxidoreductase subunit G: KBB96_01935; NADH-quinone oxidoreductase subunit H: KBB96_01925; NADH-quinone oxidoreductase subunit I: KBB96_01915; NADH-quinone oxidoreductase subunit J: KBB96_01905; NADH-quinone oxidoreductase subunit K: nuoK (KBB96_01900); NADH-quinone oxidoreductase subunit L: nuoL (KBB96_01895); NADH-quinone oxidoreductase subunit M: KBB96_01890; NADH-quinone oxidoreductase subunit N: KBB96_01885.

## Other genes on the map
* KBB96_04000: NAD(P)/FAD-dependent oxidoreductase [K03885; EC 1.6.5.9]
* KBB96_14160: FAD-dependent oxidoreductase [K03885; EC 1.6.5.9]
* cyoE (KBB96_04035): heme o synthase [K02257; EC 2.5.1.141]
* KBB96_13365: cytochrome C oxidase subunit IV family protein [K02277; EC 7.1.1.9]
* KBB96_13375: cbb3-type cytochrome c oxidase subunit I [K02274; EC 7.1.1.9]
* KBB96_12705: cytochrome c [K02275; EC 7.1.1.9]
* KBB96_13350: cytochrome c oxidase subunit II [K02275; EC 7.1.1.9]
* KBB96_07455: COX15/CtaA family protein [K02259; EC 1.17.99.9]
* KBB96_13390: cbb3-type cytochrome c oxidase subunit I [K00404; EC 7.1.1.9]
* KBB96_13385: cbb3-type cytochrome c oxidase subunit II [K00405]
* atpA (KBB96_16440): F0F1 ATP synthase subunit alpha [K02111; EC 7.1.2.2, 7.2.2.1]
* KBB96_16430: F0F1 ATP synthase subunit beta [K02112; EC 7.1.2.2, 7.2.2.1]
* atpG (KBB96_16435): ATP synthase F1 subunit gamma [K02115]
* KBB96_16445: F0F1 ATP synthase subunit delta [K02113]
* atpC (KBB96_16425): ATP synthase F1 subunit epsilon [K02114]
* atpB (KBB96_16460): F0F1 ATP synthase subunit A [K02108]
* atpF (KBB96_16450): F0F1 ATP synthase subunit B [K02109]
* KBB96_16455: ATPase [K02110]
* KBB96_00585: putative manganese-dependent inorganic diphosphatase [K15986; EC 3.6.1.1]
* ppk1 (KBB96_05280): polyphosphate kinase 1 [K00937; EC 2.7.4.1]

## Modules complete in this genome
* NADH:quinone oxidoreductase, prokaryotes (M00144)
* F-type ATPase, prokaryotes and chloroplasts (M00157)
